A KEGG organism pathway
Organism: Bacillus pumilus SAFR-032 (Prokaryotes > Bacteria > Bacilli > Bacillus)
The steps and any description are KEGG's general ones. This genome's genes are matched to them by orthology.

[Reaction sequence 1]
1) D-Ribulose 5-phosphate + Formaldehyde <=> D-arabino-Hex-3-ulose 6-phosphate (R05338, EC 4.1.2.43). Catalysed by 3-hexulose-6-phosphate synthase: BPUM_2333.
2) D-arabino-Hex-3-ulose 6-phosphate <=> D-Fructose 6-phosphate (R05339, EC 5.3.1.27). Catalysed by 6-phospho-3-hexuloisomerase: BPUM_2332.
3) D-Fructose 6-phosphate => D-Fructose 1,6-bisphosphate. ATP + D-Fructose 6-phosphate <=> ADP + D-Fructose 1,6-bisphosphate (R00756, EC 2.7.1.11). Catalysed by 6-phosphofructokinase 1: BPUM_2562.
4) D-Fructose 1,6-bisphosphate <=> D-Glyceraldehyde 3-phosphate. D-Fructose 1,6-bisphosphate <=> Glycerone phosphate + D-Glyceraldehyde 3-phosphate (R01068, EC 4.1.2.13). Catalysed by fructose-bisphosphate aldolase, class II: BPUM_3357.

[Reaction sequence 2]
1) 3-Phospho-D-glycerate => 3-Phosphonooxypyruvate. 3-Phospho-D-glycerate + NAD+ <=> 3-Phosphonooxypyruvate + NADH + H+ (R01513, EC 1.1.1.95). Catalysed by D-3-phosphoglycerate dehydrogenase / 2-oxoglutarate reductase: BPUM_2039.
2) 3-Phosphonooxypyruvate => O-Phospho-L-serine. O-Phospho-L-serine + 2-Oxoglutarate <=> 3-Phosphonooxypyruvate + L-Glutamate (R04173, EC 2.6.1.52). Catalysed by phosphoserine aminotransferase: BPUM_0948.
3) O-Phospho-L-serine => L-Serine. O-Phospho-L-serine + H2O <=> L-Serine + Orthophosphate (R00582, EC 3.1.3.3). Catalysed by phosphoserine phosphatase: BPUM_2537.

[Further reactions]
* Glycine => L-Serine. 5,10-Methylenetetrahydrofolate + Glycine + H2O <=> Tetrahydrofolate + L-Serine (R00945, EC 2.1.2.1). Catalysed by glycine hydroxymethyltransferase: BPUM_3335.
* 2-Phospho-D-glycerate <=> Phosphoenolpyruvate. 2-Phospho-D-glycerate <=> Phosphoenolpyruvate + H2O (R00658, EC 4.2.1.11). Catalysed by enolase 1/2/3: eno (BPUM_3053).
* Oxaloacetate => (S)-Malate. (S)-Malate + NAD+ <=> Oxaloacetate + NADH + H+ (R00342, EC 1.1.1.37). Catalysed by malate dehydrogenase: BPUM_2554.
* Acetate <=> Acetyl phosphate. ATP + Acetate <=> ADP + Acetyl phosphate (R00315, EC 2.7.2.1). Catalysed by acetate kinase: BPUM_2579.
* Acetyl phosphate <=> Acetyl-CoA. Acetyl-CoA + Orthophosphate <=> CoA + Acetyl phosphate (R00230, EC 2.3.1.8). Catalysed by phosphate acetyltransferase: eutD (BPUM_3415).
* Acetate <=> Acetyl-CoA. ATP + Acetate + CoA <=> AMP + Diphosphate + Acetyl-CoA (R00235, EC 6.2.1.1). Catalysed by acetyl-CoA synthetase: BPUM_1779, BPUM_2600, BPUM_2616.
* (2R)-3-Sulfolactate => 3-Sulfopyruvate. (2R)-3-Sulfolactate + NAD+ <=> 3-Sulfopyruvate + NADH + H+ (R07136, EC 1.1.1.37). Catalysed by malate dehydrogenase: BPUM_2554.
* D-Fructose 1,6-bisphosphate => D-Fructose 6-phosphate. D-Fructose 1,6-bisphosphate + H2O <=> D-Fructose 6-phosphate + Orthophosphate (R00762, EC 3.1.3.11). Catalysed by fructose-1,6-bisphosphatase II: glpX (BPUM_3353).
* L-Serine => 5,10-Methylenetetrahydromethanopterin. L-Serine + 5,6,7,8-Tetrahydromethanopterin <=> 5,10-Methylenetetrahydromethanopterin + Glycine + H2O (R09099, EC 2.1.2.1). Catalysed by glycine hydroxymethyltransferase: BPUM_3335.
* 2-Phospho-D-glycerate <=> 3-Phospho-D-glycerate (R01518, EC 5.4.2.11, 5.4.2.12). Catalysed by 2,3-bisphosphoglycerate-dependent phosphoglycerate mutase: BPUM_0834; 2,3-bisphosphoglycerate-independent phosphoglycerate mutase: BPUM_3054.
* Formaldehyde => Formate. Formaldehyde + NAD+ + H2O <=> Formate + NADH + H+ (R00604, EC 1.2.1.46). Catalysed by glutathione-independent formaldehyde dehydrogenase: BPUM_2355.
* S-(Hydroxymethyl)glutathione => S-Formylglutathione. S-(Hydroxymethyl)glutathione + NAD+ <=> S-Formylglutathione + NADH + H+ (R06983, EC 1.1.1.284). Catalysed by S-(hydroxymethyl)glutathione dehydrogenase / alcohol dehydrogenase: BPUM_0237.

Name of this pathway: Methane metabolism - Bacillus pumilus SAFR-032
KEGG pathway bpu00680
Class: Metabolism > Energy metabolism

[Modules complete in this genome]
* Serine biosynthesis, glycerate-3P => serine (M00020)
* Formaldehyde assimilation, ribulose monophosphate pathway (M00345)
